Organism: Sander lucioperca. Proteins placed by automatic annotation (unreviewed entries).

Member: cholesterol 7-desaturase (EC 1.14.19.21). Genes: zgc:92275 (A0A8D0D1U0)
  cholesterol + NADPH + O2 + H(+) = 7-dehydrocholesterol + NADP(+) + 2 H2O [RHEA:45024]
  cholesterol + NADH + O2 + H(+) = 7-dehydrocholesterol + NAD(+) + 2 H2O [RHEA:51644]

Pathway: dafachronic acid biosynthesis (steroid hormone biosynthesis) in Sander lucioperca.
